Oxidative phosphorylation in Blastomyces parvus

Class: Energy metabolism. Proteins placed by automatic annotation (unreviewed entries).

Other members. Genes: GX51_05835 (A0A2B7WUW4), GX51_05407 (A0A2B7WX51), GX51_01587 (A0A2B7XGU4)
